L-lysine degradation via saccharopine pathway in Jeotgalibacillus proteolyticus

Class: Amino-acid degradation. Proteins placed by automatic annotation (unreviewed entries).

Sub-pathway: glutaryl-CoA from L-lysine
Step 6 of 6: dihydrolipoyllysine-residue succinyltransferase (EC 2.3.1.61). Genes: C4B60_00165 (A0A2S5GFR0)
  N(6)-[(R)-dihydrolipoyl]-L-lysyl-[protein] + succinyl-CoA = N(6)-[(R)-S(8)-succinyldihydrolipoyl]-L-lysyl-[protein] + CoA [RHEA:15213]
